Pyruvate oxidation in Rhodospirillum rubrum ATCC 11170

Genome GCF_000013085.1 (Alphaproteobacteria); 8 of 10 orthologous groups present.

- AcoB, Pyruvate/2-oxoglutarate/acetoin dehydrogenase complex, dehydrogenase (E1) component, beta subunit (COG0022; EC 1.2.4.1): RRU_RS09750 (WP_011389633.1, 468 aa)
- AceF, Pyruvate/2-oxoglutarate dehydrogenase complex, dihydrolipoamide acyltransferase (E2) component (COG0508; EC 2.3.1.12): RRU_RS06350 (WP_011388969.1, 431 aa), RRU_RS09745 (WP_011389632.1, 440 aa), RRU_RS09750 (WP_011389633.1, 468 aa)
- PorA, Pyruvate:ferredoxin oxidoreductase or related 2-oxoacid:ferredoxin oxidoreductase, alpha subunit (COG0674; EC 1.2.7.1): RRU_RS12420 (WP_237703763.1, 1191 aa), RRU_RS14060 (WP_011390531.1, 595 aa)
- PorB, Pyruvate:ferredoxin oxidoreductase or related 2-oxoacid:ferredoxin oxidoreductase, beta subunit (COG1013; EC 1.2.7.1): RRU_RS12420 (WP_237703763.1, 1191 aa), RRU_RS14065 (WP_011390532.1, 276 aa)
- PorG, Pyruvate:ferredoxin oxidoreductase or related 2-oxoacid:ferredoxin oxidoreductase, gamma subunit (COG1014; EC 1.2.7.1): RRU_RS10245 (WP_011389730.1, 205 aa), RRU_RS11330 (WP_011390034.1, 1168 aa), RRU_RS12420 (WP_237703763.1, 1191 aa), RRU_RS14060 (WP_011390531.1, 595 aa)
- AcoA, TPP-dependent pyruvate or acetoin dehydrogenase subunit alpha (COG1071; EC 1.2.4.1): RRU_RS09755 (WP_011389634.1, 336 aa)
- PflD, Pyruvate-formate lyase (COG1882; EC 2.3.1.54): RRU_RS04725 (WP_011388658.1, 846 aa), RRU_RS15490 (WP_011390748.1, 752 aa)
- PDC1, TPP-dependent 2-oxoacid decarboxylase, includes indolepyruvate decarboxylase (COG3961; EC 4.1.1.1): RRU_RS14050 (WP_011390529.1, 553 aa)
Not found in this genome: PorD (COG1144), AceE (COG2609)
